LPS lipid A biosynthesis in Halovibrio salipaludis

Class: Bacterial outer membrane biogenesis. Proteins placed by automatic annotation (unreviewed entries).

Member: UDP-N-acetylglucosamine diphosphorylase (EC 2.7.7.23); glucosamine-1-phosphate N-acetyltransferase (EC 2.3.1.157). Genes: glmU (CK501_02580, A0A2A2FBX2)
  N-acetyl-alpha-D-glucosamine 1-phosphate + UTP + H(+) = UDP-N-acetyl-alpha-D-glucosamine + diphosphate [RHEA:13509]
  alpha-D-glucosamine 1-phosphate + acetyl-CoA = N-acetyl-alpha-D-glucosamine 1-phosphate + CoA + H(+) [RHEA:13725]
Member: UDP-3-O-(3-hydroxymyristoyl)glucosamine N-acyltransferase (EC 2.3.1.191). Genes: lpxD (CK501_13325, A0A2A2F1Q9)
  a UDP-3-O-[(3R)-3-hydroxyacyl]-alpha-D-glucosamine + a (3R)-hydroxyacyl-[ACP] = a UDP-2-N,3-O-bis[(3R)-3-hydroxyacyl]-alpha-D-glucosamine + holo-[ACP] + H(+) [RHEA:53836]
Member: lipid-A-disaccharide synthase (EC 2.4.1.182). Genes: lpxB (CK501_13310, A0A2A2EZ54)
  a lipid X + a UDP-2-N,3-O-bis[(3R)-3-hydroxyacyl]-alpha-D-glucosamine = a lipid A disaccharide + UDP + H(+) [RHEA:67828]
